Myo-inositol degradation into D-glucuronate in Canis lupus dingo

Class: Polyol metabolism. Proteins placed by automatic annotation (unreviewed entries).

Sub-pathway: D-glucuronate from myo-inositol
Step 1 of 1: inositol oxygenase (EC 1.13.99.1). Genes: MIOX (A0A8C0K5K6)
  myo-inositol + O2 = D-glucuronate + H2O + H(+) [RHEA:23696]
